One subsystem of EMBL GEMs Comamonas badia DSM 17552, a genome-scale metabolic model of Comamonas badia DSM 17552: 13 reactions and 14 genes.
The model file names no subsystems; reactions are grouped by the subsystem or pathway that their identifiers have in BiGG, VMH, KEGG or MetaCyc, so a group may be only a fragment of its pathway.

1. Glycolaldehyde dehydrogenase, EC 1.2.1.21
   Glycolaldehyde + H2O + NAD+ -> Glycolate + 2 H+ + NADH  (cytosol)
   Genes: WP_024539096.1

2. 2-amino-4-hydroxy-6-hydroxymethyldihydropteridine diphosphokinase
   ATP + 2 Amino 4 hydroxy 6 hydroxymethyl 7 8 dihydropteridine -> AMP + H+ + 2 Amino 4 hydroxy 6 hydroxymethyl 7 8 dihydropteridine diphosphate  (cytosol)
   Genes: WP_024539829.1

3. Dihydropteroate synthase, EC 2.5.1.15
   4-Aminobenzoate + 2 Amino 4 hydroxy 6 hydroxymethyl 7 8 dihydropteridine diphosphate -> Dihydropteroate + Diphosphate  (cytosol)
   Genes: WP_024537682.1

4. Dihydrofolate reductase
   7,8-Dihydrofolate + NADP+ <-> NADPH + Folate  (cytosol)

5. Folate reductase, EC 1.5.1.3
   NADPH + Folate -> 7,8-Dihydrofolate + NADP+  (cytosol)
   Genes: WP_024539605.1

6. Aminomethyltransferase, EC 2.1.2.10
   5-Formyltetrahydrofolate + H+ -> H2O + 5,10-Methenyltetrahydrofolate  (cytosol)
   Genes: WP_024538734.1

7. Methenyltetrahydrofolate cyclohydrolase, EC 3.5.4.9
   H2O + 5,10-Methenyltetrahydrofolate <-> 10-Formyltetrahydrofolate + H+  (cytosol)
   Genes: WP_024537655.1

8. Formyltetrahydrofolate deformylase, EC 3.5.1.10
   10-Formyltetrahydrofolate + H2O -> Formate + H+ + 5,6,7,8-Tetrahydrofolate  (cytosol)
   Genes: WP_024539267.1

9. Glycine Cleavage System, EC 2.1.2.10
   Glycine + NAD+ + 5,6,7,8-Tetrahydrofolate -> CO2 + 5,10-Methylenetetrahydrofolate + NADH + Ammonium  (cytosol)
   Genes: WP_024539493.1 and WP_024539972.1 and WP_029696281.1 and WP_034343859.1

10. Methylenetetrahydrofolate dehydrogenase (NADP), EC 1.5.1.5
   5,10-Methylenetetrahydrofolate + NADP+ <-> 5,10-Methenyltetrahydrofolate + NADPH  (cytosol)
   Genes: WP_024537655.1

11. Tetrahydrofolate aminomethyltransferase, EC 2.1.2.10
   H2O + 5,10-Methenyltetrahydrofolate -> 5-Formyltetrahydrofolate + H+  (cytosol)
   Genes: WP_024539872.1

12. Methylenetetrahydrofolate dehydrogenase  NAD, EC 1.5.1.15
   5,10-Methylenetetrahydrofolate + NAD+ -> 5,10-Methenyltetrahydrofolate + NADH  (cytosol)
   Genes: WP_024539901.1

13. 5 10 methylenetetrahydrofolatereductase  NADPH, EC 1.5.1.20
   2 H+ + 5,10-Methylenetetrahydrofolate + NADPH -> 5-Methyltetrahydrofolate + NADP+  (cytosol)
   Genes: WP_024539438.1

Genes: WP_024537682.1, WP_024539605.1, WP_024538734.1, WP_024539267.1, WP_024539096.1, WP_024539493.1, WP_024539972.1, WP_029696281.1, WP_034343859.1, WP_024539829.1, WP_024537655.1, WP_024539901.1, WP_024539438.1, WP_024539872.1

Subsystem: Folate Metabolism